Amino acid metabolism > biosynthesis > serine family > non-photorespiratory serine > phosphoglycerate dehydrogenase
Trifolium pratense, MapMan bin assignment (PLAZA 5.0)

Identifier: 4.1.4.1.1
Parent bin: Amino acid metabolism > biosynthesis > serine family > non-photorespiratory serine

Genes assigned to this bin (2):
- TPR.G13871
- TPR.G38707
